Ribosome - Streptomyces liangshanensis
KEGG pathway slia03010
Organism: Streptomyces liangshanensis (Prokaryotes > Bacteria > Actinomycetota > Streptomyces)
Projected from a reference pathway through KEGG orthologs, so not all of it need apply to this organism.
Class: Genetic Information Processing > Translation

## Genes
rpsA (HA039_26115): 30S ribosomal protein S1 [K02945]
rpsB (HA039_08985): 30S ribosomal protein S2 [K02967]
rpsC (HA039_13390): 30S ribosomal protein S3 [K02982]
rpsD (HA039_28740): 30S ribosomal protein S4 [K02986]
rpsE (HA039_13330): 30S ribosomal protein S5 [K02988]
rpsF (HA039_17195): 30S ribosomal protein S6 [K02990]
rpsG (HA039_13505): 30S ribosomal protein S7 [K02992]
rpsH (HA039_13345): 30S ribosomal protein S8 [K02994]
rpsI (HA039_13240): 30S ribosomal protein S9 [K02996]
rpsJ (HA039_13425): 30S ribosomal protein S10 [K02946]
rpsK (HA039_13285): 30S ribosomal protein S11 [K02948]
HA039_13510: 30S ribosomal protein S12 [K02950]
rpsM (HA039_13290): 30S ribosomal protein S13 [K02952]
HA039_13355: type Z 30S ribosomal protein S14 [K02954]
rpsN (HA039_14865): 30S ribosomal protein S14 [K02954]
rpsO (HA039_08590): 30S ribosomal protein S15 [K02956]
rpsP (HA039_09070): 30S ribosomal protein S16 [K02959]
rpsQ (HA039_13375): 30S ribosomal protein S17 [K02961]
HA039_14840: 30S ribosomal protein S18 [K02963]
HA039_17205: 30S ribosomal protein S18 [K02963]
rpsS (HA039_13400): 30S ribosomal protein S19 [K02965]
rpsT (HA039_23690): 30S ribosomal protein S20 [K02968]
rplA (HA039_13535): 50S ribosomal protein L1 [K02863]
rplB (HA039_13405): 50S ribosomal protein L2 [K02886]
rplC (HA039_13420): 50S ribosomal protein L3 [K02906]
rplD (HA039_13415): 50S ribosomal protein L4 [K02926]
rplE (HA039_13360): 50S ribosomal protein L5 [K02931]
rplF (HA039_13340): 50S ribosomal protein L6 [K02933]
rplL (HA039_13525): 50S ribosomal protein L7/L12 [K02935]
rplI (HA039_17210): 50S ribosomal protein L9 [K02939]
rplJ (HA039_13530): 50S ribosomal protein L10 [K02864]
rplK (HA039_13540): 50S ribosomal protein L11 [K02867]
rplM (HA039_13245): 50S ribosomal protein L13 [K02871]
rplN (HA039_13370): 50S ribosomal protein L14 [K02874]
rplO (HA039_13320): 50S ribosomal protein L15 [K02876]
rplP (HA039_13385): 50S ribosomal protein L16 [K02878]
rplQ (HA039_13275): 50S ribosomal protein L17 [K02879]
rplR (HA039_13335): 50S ribosomal protein L18 [K02881]
rplS (HA039_09050): 50S ribosomal protein L19 [K02884]
rplT (HA039_28215): 50S ribosomal protein L20 [K02887]
rplU (HA039_23490): 50S ribosomal protein L21 [K02888]
rplV (HA039_13395): 50S ribosomal protein L22 [K02890]
rplW (HA039_13410): 50S ribosomal protein L23 [K02892]
rplX (HA039_13365): 50S ribosomal protein L24 [K02895]
HA039_20950: 50S ribosomal protein L25/general stress protein Ctc [K02897]
rpmA (HA039_23495): 50S ribosomal protein L27 [K02899]
HA039_09195: 50S ribosomal protein L28 [K02902]
rpmB (HA039_14860): 50S ribosomal protein L28 [K02902]
HA039_13380: 50S ribosomal protein L29 [K02904]
rpmD (HA039_13325): 50S ribosomal protein L30 [K02907]
rpmE (HA039_10465): 50S ribosomal protein L31 [K02909]
HA039_14850: type B 50S ribosomal protein L31 [K02909]
HA039_01030: type B 50S ribosomal protein L31 [K02909]
rpmF (HA039_09160): 50S ribosomal protein L32 [K02911]
rpmF (HA039_01085): 50S ribosomal protein L32 [K02911]
rpmG (HA039_13595): 50S ribosomal protein L33 [K02913]
rpmG (HA039_14855): 50S ribosomal protein L33 [K02913]
rpmG (HA039_01035): 50S ribosomal protein L33 [K02913]
rpmH (HA039_17070): 50S ribosomal protein L34 [K02914]
rpmI (HA039_28210): 50S ribosomal protein L35 [K02916]
rpmJ (HA039_13295): 50S ribosomal protein L36 [K02919]
rpmJ (HA039_00625): 50S ribosomal protein L36 [K02919]
HA039_08540: 16S ribosomal RNA [K01977]
HA039_14410: 23S ribosomal RNA [K01980]
HA039_08535: 23S ribosomal RNA [K01980]
HA039_18345: 23S ribosomal RNA [K01980]
HA039_21650: 23S ribosomal RNA [K01980]
rrf (HA039_27005): 5S ribosomal RNA [K01985]
